7-cyano-7-deazaguanine biosynthesis in Afipia clevelandensis ATCC 49720

Class: Purine metabolism. Proteins placed by automatic annotation (unreviewed entries).

Member: 6-carboxytetrahydropterin synthase (EC 4.1.2.50). Genes: HMPREF9696_03814 (K8NR54)
  7,8-dihydroneopterin 3'-triphosphate + H2O = 6-carboxy-5,6,7,8-tetrahydropterin + triphosphate + acetaldehyde + 2 H(+) [RHEA:27966]
Member: 7-carboxy-7-deazaguanine synthase (EC 4.3.99.3). Genes: queE (HMPREF9696_03815, K8P350)
  6-carboxy-5,6,7,8-tetrahydropterin + H(+) = 7-carboxy-7-carbaguanine + NH4(+) [RHEA:27974]
Member: 7-cyano-7-deazaguanine synthase (EC 6.3.4.20). Genes: queC (HMPREF9696_00970, K8PNL9)
  7-carboxy-7-carbaguanine + NH4(+) + 2 ATP = 7-cyano-7-carbaguanine + 2 AMP + 2 diphosphate + 2 H(+) [RHEA:27982]
